Transport, extracellular in Bifidobacterium longum ERR2221351 (part 2 of 2)
Subsystem of AGORA2 Bifidobacterium longum ERR2221351, a genome-scale metabolic model of Bifidobacterium longum ERR2221351, version 2.01. It holds 156 reactions and 70 genes.

76. L-histidine reversible transport via proton symport
   H+ [extracellular space] + L-histidine [extracellular space] ⇌ H+ [cytosol] + L-histidine [cytosol]
   MetaNetX MNXR2972

77. Hypoxanthine Transport
   Hypoxanthine [extracellular space] ⇌ Hypoxanthine [cytosol]
   Genes: ERR2221351.contigs.RAST.CDS.2031
   MetaNetX MNXR100749

78. L-isoleucine transport via ABC system
   ATP [cytosol] + H2O [cytosol] + L-isoleucine [extracellular space] → ADP [cytosol] + H+ [cytosol] + L-isoleucine [cytosol] + phosphate [cytosol]
   Genes: ERR2221351.contigs.RAST.CDS.328 or (ERR2221351.contigs.RAST.CDS.330 or ERR2221351.contigs.RAST.CDS.329) or ERR2221351.contigs.RAST.CDS.326 or ERR2221351.contigs.RAST.CDS.327 or ERR2221351.contigs.RAST.CDS.325
   MetaNetX MNXR3094

79. L-isoleucine reversible transport via proton symport
   H+ [extracellular space] + L-isoleucine [extracellular space] ⇌ H+ [cytosol] + L-isoleucine [cytosol]
   Genes: ERR2221351.contigs.RAST.CDS.509
   MetaNetX MNXR3095

80. Isomaltose transport via ABC system
   ATP [cytosol] + H2O [cytosol] + Isomaltose, Brachiose [extracellular space] → ADP [cytosol] + H+ [cytosol] + Isomaltose, Brachiose [cytosol] + phosphate [cytosol]

81. Lithocholate exporter
   lithocholate [cytosol] + H+ [cytosol] ⇌ lithocholate [extracellular space] + H+ [extracellular space]

82. lactose transport via ABC system (import)
   ATP [cytosol] + H2O [cytosol] + Lactose [extracellular space] → ADP [cytosol] + H+ [cytosol] + Lactose [cytosol] + phosphate [cytosol]
   MetaNetX MNXR3207

83. L-leucine transport via ABC system
   ATP [cytosol] + H2O [cytosol] + L-leucine [extracellular space] → ADP [cytosol] + H+ [cytosol] + L-leucine [cytosol] + phosphate [cytosol]
   Genes: ERR2221351.contigs.RAST.CDS.328 or (ERR2221351.contigs.RAST.CDS.329 or ERR2221351.contigs.RAST.CDS.330) or ERR2221351.contigs.RAST.CDS.326 or ERR2221351.contigs.RAST.CDS.327 or ERR2221351.contigs.RAST.CDS.325
   MetaNetX MNXR3222

84. L-leucine reversible transport via proton symport
   H+ [extracellular space] + L-leucine [extracellular space] ⇌ H+ [cytosol] + L-leucine [cytosol]
   Genes: ERR2221351.contigs.RAST.CDS.509
   MetaNetX MNXR3223

85. L-lysine reversible transport via proton symport
   H+ [extracellular space] + L-lysine [extracellular space] ⇌ H+ [cytosol] + L-lysine [cytosol]
   MetaNetX MNXR3355

86. L-Lactate Reversible Transport via Proton Symport
   H+ [extracellular space] + L-lactate [extracellular space] ⇌ H+ [cytosol] + L-lactate [cytosol]
   MetaNetX MNXR101277

87. Valerate Transport via Proton Symport, Reversible
   Valeric Acid [extracellular space] + H+ [extracellular space] ⇌ Valeric Acid [cytosol] + H+ [cytosol]

88. maltohexaose transport via ABC system
   ATP [cytosol] + H2O [cytosol] + Maltohexaose [extracellular space] → ADP [cytosol] + H+ [cytosol] + Maltohexaose [cytosol] + phosphate [cytosol]
   Genes: ERR2221351.contigs.RAST.CDS.1865 or ERR2221351.contigs.RAST.CDS.285 or (ERR2221351.contigs.RAST.CDS.821 or ERR2221351.contigs.RAST.CDS.1867)
   MetaNetX MNXR55687

89. Maltotriose transport via ABC system, EC 3.6.3
   ATP [cytosol] + H2O [cytosol] + maltotriose [extracellular space] → ADP [cytosol] + H+ [cytosol] + maltotriose [cytosol] + phosphate [cytosol]
   Genes: ERR2221351.contigs.RAST.CDS.285 and (ERR2221351.contigs.RAST.CDS.1867 or ERR2221351.contigs.RAST.CDS.821) and ERR2221351.contigs.RAST.CDS.1865 and unknown gene
   MetaNetX MNXR55689

90. maltose transport via ABC system, EC 3.6.3.19
   ATP [cytosol] + H2O [cytosol] + Maltose [extracellular space] → ADP [cytosol] + H+ [cytosol] + Maltose [cytosol] + phosphate [cytosol]
   Genes: ERR2221351.contigs.RAST.CDS.285 or (ERR2221351.contigs.RAST.CDS.302 and (ERR2221351.contigs.RAST.CDS.1866 or ERR2221351.contigs.RAST.CDS.1770 or ERR2221351.contigs.RAST.CDS.309 or ERR2221351.contigs.RAST.CDS.301) and (ERR2221351.contigs.RAST.CDS.308 or ERR2221351.contigs.RAST.CDS.306 or ERR2221351.contigs.RAST.CDS.199 or ERR2221351.contigs.RAST.CDS.300)) or (ERR2221351.contigs.RAST.CDS.1865 and unknown gene and (ERR2221351.contigs.RAST.CDS.821 or ERR2221351.contigs.RAST.CDS.1867))
   MetaNetX MNXR3403

91. maltose transport via PEP:Pyr PTS
   Maltose [extracellular space] + Phosphoenolpyruvate [cytosol] → Maltose 6-phosphate [cytosol] + Pyruvate [cytosol]
   Genes: ERR2221351.contigs.RAST.CDS.836 and unknown genes and ERR2221351.contigs.RAST.CDS.835
   MetaNetX MNXR3404

92. mannotriose transport via ABC transporter
   ATP [cytosol] + H2O [cytosol] + mannotriose (beta-1,4) [extracellular space] → ADP [cytosol] + H+ [cytosol] + mannotriose (beta-1,4) [cytosol] + phosphate [cytosol]

93. D-mannose transport via PEP:Pyr PTS
   D-Mannose [extracellular space] + Phosphoenolpyruvate [cytosol] → D-Mannose 6-phosphate [cytosol] + Pyruvate [cytosol]
   Genes: unknown genes and ERR2221351.contigs.RAST.CDS.836 and ERR2221351.contigs.RAST.CDS.835
   MetaNetX MNXR3429

94. melibiose transport via ABC system (import)
   ATP [cytosol] + H2O [cytosol] + Melibiose [extracellular space] → ADP [cytosol] + H+ [cytosol] + Melibiose [cytosol] + phosphate [cytosol]

95. L-methionyl-L-alanine transport via ABC system
   ATP [cytosol] + H2O [cytosol] + L-methionyl-L-alanine [extracellular space] → ADP [cytosol] + H+ [cytosol] + L-methionyl-L-alanine [cytosol] + phosphate [cytosol]
   Genes: ERR2221351.contigs.RAST.CDS.1680 or ERR2221351.contigs.RAST.CDS.1095 or (ERR2221351.contigs.RAST.CDS.1663 or ERR2221351.contigs.RAST.CDS.1055 or ERR2221351.contigs.RAST.CDS.1241)
   MetaNetX MNXR79907

96. D-methionine transport via ABC system
   ATP [cytosol] + H2O [cytosol] + D-Methionine [extracellular space] → ADP [cytosol] + H+ [cytosol] + D-Methionine [cytosol] + phosphate [cytosol]
   Genes: ERR2221351.contigs.RAST.CDS.1483 and unknown gene and ERR2221351.contigs.RAST.CDS.1481
   MetaNetX MNXR3489

97. L-methionine S-oxide transport via ABC system
   ATP [cytosol] + H2O [cytosol] + L-Methionine Sulfoxide [extracellular space] → ADP [cytosol] + H+ [cytosol] + L-Methionine Sulfoxide [cytosol] + phosphate [cytosol]
   Genes: ERR2221351.contigs.RAST.CDS.1481 and unknown gene and ERR2221351.contigs.RAST.CDS.1483
   MetaNetX MNXR3496

98. L-methionine R-oxide transport via ABC system
   ATP [cytosol] + H2O [cytosol] + L-methionine-R-sulfoxide [extracellular space] → ADP [cytosol] + H+ [cytosol] + L-methionine-R-sulfoxide [cytosol] + phosphate [cytosol]
   Genes: ERR2221351.contigs.RAST.CDS.1481 and unknown gene and ERR2221351.contigs.RAST.CDS.1483
   MetaNetX MNXR27805

99. L-methionine transport via ABC system
   ATP [cytosol] + H2O [cytosol] + L-methionine [extracellular space] → ADP [cytosol] + H+ [cytosol] + L-methionine [cytosol] + phosphate [cytosol]
   Genes: ERR2221351.contigs.RAST.CDS.1483 and unknown gene and ERR2221351.contigs.RAST.CDS.1481
   MetaNetX MNXR3503

100. Menaquinone secretion (menaquinone 7)
   Menaquinone 7 [extracellular space] → Menaquinone 7 [cytosol]
   MetaNetX MNXR80882

101. Menaquinone Secretion/ Uptake (Menaquinone 8)
   Menaquinone 8 [cytosol] ⇌ Menaquinone 8 [extracellular space]

102. mannitol transport via PEP:Pyr PTS
   D-Mannitol [extracellular space] + Phosphoenolpyruvate [cytosol] → D-Mannitol 1-phosphate [cytosol] + Pyruvate [cytosol]
   Genes: unknown genes and ERR2221351.contigs.RAST.CDS.836 and unknown gene and ERR2221351.contigs.RAST.CDS.835
   MetaNetX MNXR38088

103. manganese transport in via proton symport
   H+ [extracellular space] + Mn2+ [extracellular space] → H+ [cytosol] + Mn2+ [cytosol]
   Genes: ERR2221351.contigs.RAST.CDS.979
   MetaNetX MNXR69476

104. Transport of Thf, Extracellular
   5-Methyltetrahydrofolate [cytosol] → 5-Methyltetrahydrofolate [extracellular space]

105. Nicotinic acid transport by proton symport reversible
   H+ [cytosol] + Nicotinate [cytosol] ⇌ H+ [extracellular space] + Nicotinate [extracellular space]

106. Sodium Proton Antiporter (H:Na Is 1:1)
   H+ [extracellular space] + Sodium [cytosol] ⇌ H+ [cytosol] + Sodium [extracellular space]
   Genes: ERR2221351.contigs.RAST.CDS.1467 or ERR2221351.contigs.RAST.CDS.296 or (ERR2221351.contigs.RAST.CDS.296 and ERR2221351.contigs.RAST.CDS.1632)
   MetaNetX MNXR101803

107. Transport of Ammonium ion, EC 3.2.1.18
   Ammonium [extracellular space] ⇌ Ammonium [cytosol]
   MetaNetX MNXR82602

108. nitrate transport via ABC system
   ATP [cytosol] + H2O [cytosol] + Nitrate [extracellular space] → ADP [cytosol] + H+ [cytosol] + Nitrate [cytosol] + phosphate [cytosol]
   Genes: ERR2221351.contigs.RAST.CDS.700
   MetaNetX MNXR19979

109. L-norvaline transport in via proton symport
   H+ [extracellular space] + L-Norvaline [extracellular space] ⇌ H+ [cytosol] + L-Norvaline [cytosol]

110. O2 transport in via diffusion
   O2 [extracellular space] → O2 [cytosol]

111. Octadecanoate transport via proton symport
   H+ [extracellular space] + octadecanoate (n-C18:0) [extracellular space] → H+ [cytosol] + octadecanoate (n-C18:0) [cytosol]
   MetaNetX MNXR3943

112. Orotate Transporter
   H+ [extracellular space] + Orotate [extracellular space] → H+ [cytosol] + Orotate [cytosol]

113. Lead (Pb+2) ABC transporter
   ATP [cytosol] + H2O [cytosol] + Lead [cytosol] → ADP [cytosol] + H+ [cytosol] + Lead [extracellular space] + phosphate [cytosol]
   Genes: ERR2221351.contigs.RAST.CDS.838 or ERR2221351.contigs.RAST.CDS.1554 or ERR2221351.contigs.RAST.CDS.1813
   MetaNetX MNXR94339

114. Phenylethylamine transport via proton symport, reversible
   H+ [extracellular space] + 2-phenylethanamine [extracellular space] ⇌ H+ [cytosol] + 2-phenylethanamine [cytosol]

115. L-phenylalanine reversible transport via proton symport
   H+ [extracellular space] + L-phenylalanine [extracellular space] ⇌ H+ [cytosol] + L-phenylalanine [cytosol]
   Genes: unknown gene and ERR2221351.contigs.RAST.CDS.188
   MetaNetX MNXR29122

116. phosphate transport via ABC system, EC 3.6.3.27
   ATP [cytosol] + H2O [cytosol] + phosphate [extracellular space] → ADP [cytosol] + H+ [cytosol] + 2 phosphate [cytosol]
   Genes: ERR2221351.contigs.RAST.CDS.914 and ERR2221351.contigs.RAST.CDS.916 and ERR2221351.contigs.RAST.CDS.915 and ERR2221351.contigs.RAST.CDS.917
   MetaNetX MNXR4293

117. Transport of Orthophosphate, EC 3.2.1.18
   H+ [extracellular space] + phosphate [extracellular space] ⇌ H+ [cytosol] + phosphate [cytosol]
   Genes: ERR2221351.contigs.RAST.CDS.1423
   MetaNetX MNXR4295

118. Pantothenate transport via ECF transporter
   ATP [cytosol] + H2O [cytosol] + (R)-Pantothenate [extracellular space] → ADP [cytosol] + H+ [cytosol] + phosphate [cytosol] + (R)-Pantothenate [cytosol]

119. Diphosphate export via proton symport
   H+ [cytosol] + Diphosphate [cytosol] → H+ [extracellular space] + Diphosphate [extracellular space]
   Genes: ERR2221351.contigs.RAST.CDS.1423
   MetaNetX MNXR29077

120. proline transporter
   Sodium [extracellular space] + L-proline [extracellular space] ⇌ Sodium [cytosol] + L-proline [cytosol]
   Genes: ERR2221351.contigs.RAST.CDS.219
   MetaNetX MNXR4455

121. Transport of Pyridoxamine via Diffusion
   Pyridoxamine [extracellular space] ⇌ Pyridoxamine [cytosol]
   MetaNetX MNXR103358

122. Transport of Pyridoxine via Diffusion
   Pyridoxine [extracellular space] ⇌ Pyridoxine [cytosol]
   MetaNetX MNXR103364

123. Transport of Pyridoxal
   Pyridoxal [extracellular space] ⇌ Pyridoxal [cytosol]
   MetaNetX MNXR103370

124. raffinose transport via ABC system (import)
   ATP [cytosol] + H2O [cytosol] + Raffinose [extracellular space] → ADP [cytosol] + H+ [cytosol] + phosphate [cytosol] + Raffinose [cytosol]

125. riboflavin transport in via proton symport reversible
   H+ [extracellular space] + Riboflavin [extracellular space] ⇌ H+ [cytosol] + Riboflavin [cytosol]
   Genes: ERR2221351.contigs.RAST.CDS.634
   MetaNetX MNXR4624

126. L-rhamnose transport via proton symport
   H+ [extracellular space] + L-Rhamnose [extracellular space] ⇌ H+ [cytosol] + L-Rhamnose [cytosol]
   MetaNetX MNXR4632

127. salicin transport via PEP:Pyr PTS
   Phosphoenolpyruvate [cytosol] + Salicin [extracellular space] → Pyruvate [cytosol] + Salicin 6-phosphate [cytosol]
   Genes: ERR2221351.contigs.RAST.CDS.835 and ERR2221351.contigs.RAST.CDS.1945 and ERR2221351.contigs.RAST.CDS.1945 and ERR2221351.contigs.RAST.CDS.836 and ERR2221351.contigs.RAST.CDS.1945
   MetaNetX MNXR55898

128. D sorbitol transport via PEPPyr PTS
   Phosphoenolpyruvate [cytosol] + D-glucitol [extracellular space] → Pyruvate [cytosol] + D-Sorbitol 6-phosphate [cytosol]
   Genes: unknown gene and ERR2221351.contigs.RAST.CDS.835 and ERR2221351.contigs.RAST.CDS.836 and unknown genes
   MetaNetX MNXR4785

129. L-serine reversible transport via proton symport
   H+ [extracellular space] + L-serine [extracellular space] ⇌ H+ [cytosol] + L-serine [cytosol]
   MetaNetX MNXR104352

130. sulfate transport in via proton symport
   H+ [extracellular space] + sulfate [extracellular space] ⇌ H+ [cytosol] + sulfate [cytosol]
   MetaNetX MNXR4870

131. spermidine transport via ABC system, EC 3.6.3.31
   ATP [cytosol] + H2O [cytosol] + Spermidine [extracellular space] → ADP [cytosol] + H+ [cytosol] + phosphate [cytosol] + Spermidine [cytosol]
   MetaNetX MNXR29075

132. stachyose transport via ABC system (import)
   ATP [cytosol] + H2O [cytosol] + Stachyose [extracellular space] → ADP [cytosol] + H+ [cytosol] + phosphate [cytosol] + Stachyose [cytosol]

133. succinate transport via proton symport
   H+ [extracellular space] + Succinate [extracellular space] ⇌ H+ [cytosol] + Succinate [cytosol]
   MetaNetX MNXR4949

134. sucrose transport via PEP:Pyr PTS, EC 2.7.1.69
   Phosphoenolpyruvate [cytosol] + Sucrose [extracellular space] → Pyruvate [cytosol] + Sucrose 6-phosphate [cytosol]
   Genes: ERR2221351.contigs.RAST.CDS.835 and unknown gene and ERR2221351.contigs.RAST.CDS.836 and unknown gene
   MetaNetX MNXR4963

135. taurine transport via ABC system, EC 3.6.3.36
   ATP [cytosol] + H2O [cytosol] + Taurine [extracellular space] → ADP [cytosol] + H+ [cytosol] + phosphate [cytosol] + Taurine [cytosol]
   Genes: ERR2221351.contigs.RAST.CDS.700
   MetaNetX MNXR4988

136. Tetrahydrofolate secretion
   5,6,7,8-Tetrahydrofolate [cytosol] → 5,6,7,8-Tetrahydrofolate [extracellular space]

137. L-threonine reversible transport via proton symport
   H+ [extracellular space] + L-threonine [extracellular space] ⇌ H+ [cytosol] + L-threonine [cytosol]
   MetaNetX MNXR5067

138. trehalose transport via PEP:Pyr PTS, EC 2.7.1.69
   Phosphoenolpyruvate [cytosol] + Trehalose [extracellular space] → Pyruvate [cytosol] + alpha,alpha-Trehalose 6-phosphate [cytosol]
   Genes: unknown gene and ERR2221351.contigs.RAST.CDS.835 and unknown gene and ERR2221351.contigs.RAST.CDS.836
   MetaNetX MNXR5126

139. L-tryptophan reversible transport via proton symport
   H+ [extracellular space] + L-tryptophan [extracellular space] ⇌ H+ [cytosol] + L-tryptophan [cytosol]
   Genes: ERR2221351.contigs.RAST.CDS.188
   MetaNetX MNXR5145

140. L-tyrosine reversible transport via proton symport
   H+ [extracellular space] + L-tyrosine [extracellular space] ⇌ H+ [cytosol] + L-tyrosine [cytosol]
   Genes: ERR2221351.contigs.RAST.CDS.188
   MetaNetX MNXR5180

141. Urea Transport via Facilitate Diffusion
   Urea [extracellular space] ⇌ Urea [cytosol]
   MetaNetX MNXR105156

142. L-valine transport via ABC system
   ATP [cytosol] + H2O [cytosol] + L-valine [extracellular space] → ADP [cytosol] + H+ [cytosol] + phosphate [cytosol] + L-valine [cytosol]
   Genes: ERR2221351.contigs.RAST.CDS.328 or (ERR2221351.contigs.RAST.CDS.330 or ERR2221351.contigs.RAST.CDS.329) or ERR2221351.contigs.RAST.CDS.326 or ERR2221351.contigs.RAST.CDS.327 or ERR2221351.contigs.RAST.CDS.325
   MetaNetX MNXR5322

143. L-valine reversible transport via proton symport
   H+ [extracellular space] + L-valine [extracellular space] ⇌ H+ [cytosol] + L-valine [cytosol]
   Genes: ERR2221351.contigs.RAST.CDS.509
   MetaNetX MNXR5323

144. xanthine transport in via proton symport
   H+ [extracellular space] + Xanthine [extracellular space] ⇌ H+ [cytosol] + Xanthine [cytosol]
   Genes: ERR2221351.contigs.RAST.CDS.1407 or ERR2221351.contigs.RAST.CDS.352
   MetaNetX MNXR5350

145. Xylotetraose transport via ABC system
   ATP [cytosol] + H2O [cytosol] + Xylooligosaccharide, xylotetraose [extracellular space] → ADP [cytosol] + H+ [cytosol] + phosphate [cytosol] + Xylooligosaccharide, xylotetraose [cytosol]

146. D-xylose transport via ABC system
   ATP [cytosol] + H2O [cytosol] + aldehydo-D-xylose [extracellular space] → ADP [cytosol] + H+ [cytosol] + phosphate [cytosol] + aldehydo-D-xylose [cytosol]
   MetaNetX MNXR79874

147. D-Xylose Reversible Transport
   aldehydo-D-xylose [extracellular space] ⇌ aldehydo-D-xylose [cytosol]
   Genes: (ERR2221351.contigs.RAST.CDS.968 or ERR2221351.contigs.RAST.CDS.965) or (ERR2221351.contigs.RAST.CDS.1946 and unknown gene)
   MetaNetX MNXR105270

148. Major Facilitator(MFS) TCDB:2.A.1.14.6
   Chloride [extracellular space] ⇌ Chloride [cytosol]
   Genes: ERR2221351.contigs.RAST.CDS.1472
   MetaNetX MNXR1218

149. Copper transport via ABC system, EC 3.6.3.4
   ATP [cytosol] + Cu2+ [extracellular space] + H2O [cytosol] → ADP [cytosol] + Cu2+ [cytosol] + H+ [cytosol] + phosphate [cytosol]
   Genes: ERR2221351.contigs.RAST.CDS.838 or ERR2221351.contigs.RAST.CDS.1813 or ERR2221351.contigs.RAST.CDS.1554
   MetaNetX MNXR19990

150. Copper export via ATPase, EC 3.6.3, 3.6.3.4
   ATP [cytosol] + Cu2+ [cytosol] + H2O [cytosol] → ADP [cytosol] + Cu2+ [extracellular space] + H+ [cytosol] + phosphate [cytosol]
   Genes: ERR2221351.contigs.RAST.CDS.1554 or ERR2221351.contigs.RAST.CDS.1813 or ERR2221351.contigs.RAST.CDS.838
   MetaNetX MNXR19990

151. magnesium transport via ABC system, EC 3.6.3.2
   ATP [cytosol] + H2O [cytosol] + magnesium [extracellular space] → ADP [cytosol] + H+ [cytosol] + magnesium [cytosol] + phosphate [cytosol]
   MetaNetX MNXR3513

152. magnesium transport in/out via permease (no H+)
   magnesium [cytosol] ⇌ magnesium [extracellular space]
   Genes: ERR2221351.contigs.RAST.CDS.995
   MetaNetX MNXR3516

153. D-ribose transport out via ABC system
   ATP [cytosol] + H2O [cytosol] + D-ribose [cytosol] → ADP [cytosol] + H+ [cytosol] + phosphate [cytosol] + D-ribose [extracellular space]
   Genes: unknown genes and ERR2221351.contigs.RAST.CDS.626 and unknown gene
   MetaNetX MNXR69860

154. D-ribose transport via ABC system, EC 3.6.3.17
   ATP [cytosol] + H2O [cytosol] + D-ribose [extracellular space] → ADP [cytosol] + H+ [cytosol] + phosphate [cytosol] + D-ribose [cytosol]
   Genes: unknown gene and ERR2221351.contigs.RAST.CDS.626 and unknown genes
   MetaNetX MNXR69860

155. thiamine transport via ABC system
   ATP [cytosol] + H2O [cytosol] + Thiamin [extracellular space] → ADP [cytosol] + H+ [cytosol] + phosphate [cytosol] + Thiamin [cytosol]
   Genes: (ERR2221351.contigs.RAST.CDS.888 and unknown genes and ERR2221351.contigs.RAST.CDS.1588 and ERR2221351.contigs.RAST.CDS.1589)
   MetaNetX MNXR5051

156. Thiamine export via diffusion
   Thiamin [cytosol] → Thiamin [extracellular space]